Bacterial chemotaxis - Sphingobacterium sp. DR205
KEGG pathway spdr02030
Organism: Sphingobacterium sp. DR205 (Prokaryotes > Bacteria > Bacteroidota > Sphingobacterium)
Derived from the reference map by orthology, which does not show that the pathway is active here.
Class: Cellular Processes > Cell motility

Genes
G6053_04280: chemotaxis protein CheB [K03412; EC 3.1.1.61, 3.5.1.44]
G6053_04285: protein-glutamate O-methyltransferase CheR [K00575; EC 2.1.1.80]
G6053_16450: protein-glutamate O-methyltransferase CheR [K00575; EC 2.1.1.80]
